Isoprenoid biosynthesis in Ezakiella massiliensis Marseille-P2951T

Genome GCF_900120165.1 (Tissierellia); 8 of 18 orthologous groups present.

- GpsA, Glycerol-3-phosphate dehydrogenase (COG0240; EC 1.1.1.94): BQ4440_RS00660 (WP_075573523.1, 335 aa)
- LldD, Isopentenyl-diphosphate delta-isomerase (COG1304; EC 5.3.3.2): BQ4440_RS02675 (WP_075573897.1, 325 aa)
- IspA, Geranylgeranyl pyrophosphate synthase (COG0142; EC 2.5.1.10): BQ4440_RS01330 (WP_157884886.1, 269 aa)
- IspD, 2-C-methyl-D-erythritol 4-phosphate cytidylyltransferase (COG1211; EC 2.7.7.60): BQ4440_RS06005 (WP_083427760.1, 237 aa)
- IspE, 4-diphosphocytidyl-2-C-methyl-D-erythritol 2-phosphate synthase (COG1947; EC 2.7.1.148): BQ4440_RS07260 (WP_075574626.1, 259 aa)
- IspF, 2-C-methyl-D-erythritol 2,4-cyclodiphosphate synthase (COG0245; EC 4.6.1.12): BQ4440_RS06010 (WP_075574436.1, 158 aa)
- IspG, 4-hydroxy-3-methylbut-2-enyl diphosphate synthase IspG/GcpE (COG0821; EC 1.17.7.1;EC 1.17.7.3): BQ4440_RS01700 (WP_075573716.1, 363 aa)
- IspH, 4-Hydroxy-3-methylbut-2-enyl diphosphate reductase IspH (COG0761; EC 1.17.7.4): BQ4440_RS01260 (WP_075573633.1, 279 aa)
Not found in this genome: GlpA (COG0578), DAK1 (COG2376), GldA (COG0371), PksG (COG3425), HMG1 (COG1257), ERG12 (COG1577), ERG8 (COG3890), MVD1 (COG3407), Idi (COG1443), Dxr (COG0743)
